Organism: Ovis aries

Ligands in cell-cell communication lists:
1. PROK1: listed by ConnectomeDB2025; inferred from the human pair; PMID 12054613, 15772293
2. PROK2: listed by ConnectomeDB2025; inferred from the human pair; PMID 12024206, 12054613, 15772293

Receptor: PROKR2